A KEGG organism pathway
Organism: Desmodus rotundus (common vampire bat) (Eukaryotes > Animals > Mammals > Chiroptera)
The steps and any description are KEGG's general ones. This genome's genes are matched to them by orthology.

## Interactions and regulation (reference wiring, genes placed by orthology)
  Key: -> activation, -| inhibition, => induced expression, =| repressed expression, --- binding, -+- dissociation, ..> indirect effect, -/- lost interaction, ... state change.
  GRM7 -> GNAI1 group (GNAI1, GNAI2, GNAI3, GNAO1, GNB1, GNB2, GNB3, GNB4, GNB5, GNG2, GNG3, GNG4, GNG5, GNG7, GNG8, GNG11, GNG14, GNG12, GNG13, GNGT1, GNGT2)
  GNAI1 group -> KCNJ3/112322196 [KCNJ3]
  GNAI1 group -| ADCY1 group (ADCY1, ADCY2, ADCY3, ADCY4, ADCY5, ADCY6, ADCY7, ADCY8, ADCY9); CACNA1A
  ADCY1 group -> 3',5'-Cyclic AMP
  3',5'-Cyclic AMP -> PRKACA/PRKACB
  KCNJ3/112322196 [KCNJ3] -| CACNA1A
  LZTS3 --- SHANK1/SHANK2/SHANK3
  SHANK1/SHANK2/SHANK3 --- HOMER3/HOMER2/HOMER1
  HOMER3/HOMER2/HOMER1 --- HOMER3/HOMER2/HOMER1
  HOMER3/HOMER2/HOMER1 --- GRM1/GRM5
  GRM1/GRM5 -> GRIN1 group (GRIN1, GRIN2A, GRIN2B, GRIN2C, GRIN2D, GRIN3A, GRIN3B); TRPC1; 112300359 [GNAQ]; GNAS/112303827 [GNAS]
  GRM1/GRM5 --- HOMER3/HOMER2/HOMER1
  GRM1/GRM5 --- NCDN
  GRIN1 group --- DLG4
  DLG4 --- DLGAP1
  DLGAP1 --- SHANK1/SHANK2/SHANK3
  GNAS/112303827 [GNAS] -> ADCY1 group
  ADCY1 group -> L-Glutamine
  L-Glutamine -> PRKACA/PRKACB
  112300359 [GNAQ] -> PLCB4 group (PLCB4, PLCB1, PLCB2, PLCB3)
  PLCB4 group -> D-myo-Inositol 1,4,5-trisphosphate; Diacylglycerol
  Diacylglycerol -> PRKCA/PRKCB/PRKCG
  PRKCA/PRKCB/PRKCG -> PLA2G4A group (PLA2G4A, PLA2G4D, PLA2G4E, PLA2G4F); PLD1/PLD2; MAPK1/MAPK3
  D-myo-Inositol 1,4,5-trisphosphate -> ITPR1/ITPR2/ITPR3
  HOMER3/HOMER2/HOMER1 --- ITPR1/ITPR2/ITPR3
  PPP3CC group (PPP3CC, PPP3CB, PPP3CA, PPP3R1, PPP3R2) -> GRM1/GRM5
  L-Glutamate -> GRM5; GRM3; GRM4/GRM8; GRM2/GRM3; GRIK1 group (GRIK1, GRIK2, GRIK3, GRIK4, GRIK5); GRIA1 group (GRIA1, GRIA2, GRIA3, GRIA4); GRIN1 group; GRM1/GRM5; GRM4/GRM6; GRM7/GRM8
  GRM2/GRM3 -> GNAI1 group; GRK3/GRK2
  GRM4/GRM8 -> GNAI1 group
  GRM2/GRM3 -> GNAI2 group (GNAI1, GNAI2, GNAI3, GNAO1)
  GNAI2 group -| ADCY1 group
  GRM7/GRM8 -> GNAI2 group
  GRM4/GRM6 -> GNAI2 group
  Calcium cation -> PRKCA/PRKCB/PRKCG

## Genes
  GRK3 (112310529): beta-adrenergic receptor kinase 2 [K00910; EC 2.7.11.15]
  GRK2 (112317213): beta-adrenergic receptor kinase 1 [K00910; EC 2.7.11.15]
  PLD1 (112307458): phospholipase D1 isoform X1 [K01115; EC 3.1.4.4]
  PLD2 (112308502): phospholipase D2 [K01115; EC 3.1.4.4]
  GLS (112307781): glutaminase kidney isoform, mitochondrial isoform X1 [K01425; EC 3.5.1.2]
  GLS2 (112319120): glutaminase liver isoform, mitochondrial isoform X1 [K01425; EC 3.5.1.2]
  GLUL (112297973): LOW QUALITY PROTEIN: glutamine synthetase [K01915; EC 6.3.1.2]
  PRKCA (112316515): protein kinase C alpha type [K02677; EC 2.7.11.13]
  CACNA1A (112301443): voltage-dependent P/Q-type calcium channel subunit alpha-1A [K04344]
  PRKACA (112301523): cAMP-dependent protein kinase catalytic subunit alpha [K04345; EC 2.7.11.11]
  PRKACB (112309395): cAMP-dependent protein kinase catalytic subunit beta [K04345; EC 2.7.11.11]
  GNG14 (112301587): LOW QUALITY PROTEIN: putative guanine nucleotide-binding protein G(I)/G(S)/G(O) subunit gamma-14 [K04347]
  GNG12 (112309207): guanine nucleotide-binding protein G(I)/G(S)/G(O) subunit gamma-12 [K04347]
  PPP3CC (112305248): serine/threonine-protein phosphatase 2B catalytic subunit gamma isoform isoform X1 [K04348; EC 3.1.3.16]
  PPP3CB (112305449): serine/threonine-protein phosphatase 2B catalytic subunit beta isoform isoform X1 [K04348; EC 3.1.3.16]
  PPP3CA (112317863): serine/threonine-protein phosphatase 2B catalytic subunit alpha isoform [K04348; EC 3.1.3.16]
  MAPK1 (112301746): mitogen-activated protein kinase 1 [K04371; EC 2.7.11.24]
  MAPK3 (112304801): mitogen-activated protein kinase 3 [K04371; EC 2.7.11.24]
  GNAO1 (112296672): guanine nucleotide-binding protein G(o) subunit alpha isoform X1 [K04534]
  GNB1 (112299038): guanine nucleotide-binding protein G(I)/G(S)/G(T) subunit beta-1 isoform X1 [K04536]
  GNB2 (112314848): guanine nucleotide-binding protein G(I)/G(S)/G(T) subunit beta-2 [K04537]
  GNB4 (112307690): guanine nucleotide-binding protein subunit beta-4 [K04538]
  GNB5 (112311263): guanine nucleotide-binding protein subunit beta-5 isoform X1 [K04539]
  GNG3 (112317210): guanine nucleotide-binding protein G(I)/G(S)/G(O) subunit gamma-3 [K04540]
  GNG4 (112306067): guanine nucleotide-binding protein G(I)/G(S)/G(O) subunit gamma-4 [K04541]
  GNG5 (112309348): guanine nucleotide-binding protein G(I)/G(S)/G(O) subunit gamma-5 [K04542]
  GNG7 (112312610): guanine nucleotide-binding protein G(I)/G(S)/G(O) subunit gamma-7 [K04543]
  GNG8 (112312956): guanine nucleotide-binding protein G(I)/G(S)/G(O) subunit gamma-8 [K04544]
  GNG11 (112319855): guanine nucleotide-binding protein G(I)/G(S)/G(O) subunit gamma-11 [K04546]
  GNG13 (112298501): guanine nucleotide-binding protein G(I)/G(S)/G(O) subunit gamma-13 [K04547]
  GNGT1 (112319891): guanine nucleotide-binding protein G(T) subunit gamma-T1 [K04548]
  GNGT2 (112316579): guanine nucleotide-binding protein G(I)/G(S)/G(O) subunit gamma-T2 [K04549]
  GRM1 (112297397): metabotropic glutamate receptor 1 isoform X1 [K04603]
  GRM5 (112316028): LOW QUALITY PROTEIN: metabotropic glutamate receptor 5 [K04604]
  GRM2 (112309845): metabotropic glutamate receptor 2 [K04605]
  GRM3 (112302050): metabotropic glutamate receptor 3 isoform X1 [K04606]
  GRM4 (112302284): metabotropic glutamate receptor 4 isoform X1 [K04607]
  GRM6 (112304982): metabotropic glutamate receptor 6 [K04608]
  GRM7 (112301181): metabotropic glutamate receptor 7 isoform X1 [K04609]
  GRM8 (112299876): metabotropic glutamate receptor 8 isoform X1 [K04610]
  GNAI1 (112303430): guanine nucleotide-binding protein G(i) subunit alpha-1 [K04630]
  GNAI2 (112309828): guanine nucleotide-binding protein G(i) subunit alpha-2 [K04630]
  GNAI3 (112313520): guanine nucleotide-binding protein G(k) subunit alpha [K04630]
  GNAS (112303826): guanine nucleotide-binding protein G(s) subunit alpha isoforms XLas isoform X1 [K04632]
  112303827: neuroendocrine secretory protein 55-like [K04632]
  112300359: guanine nucleotide-binding protein G(q) subunit alpha [K04634]
  CACNA1C (112309331): voltage-dependent L-type calcium channel subunit alpha-1C isoform X1 [K04850]
  CACNA1D (112301160): voltage-dependent L-type calcium channel subunit alpha-1D isoform X1 [K04851]
  ITPR1 (112309625): inositol 1,4,5-trisphosphate receptor type 1 [K04958]
  ITPR2 (112318382): LOW QUALITY PROTEIN: inositol 1,4,5-trisphosphate receptor type 2 [K04959]
  ITPR3 (112302101): inositol 1,4,5-trisphosphate receptor type 3 [K04960]
  TRPC1 (112300993): short transient receptor potential channel 1 [K04964]
  112322196: G protein-activated inward rectifier potassium channel 1-like [K04997]
  KCNJ3 (112322197): G protein-activated inward rectifier potassium channel 1 [K04997]
  GRIA1 (112319547): glutamate receptor 1 isoform X1 [K05197]
  GRIA2 (112312372): glutamate receptor 2 isoform X1 [K05198]
  GRIA3 (112310477): glutamate receptor 3 isoform X1 [K05199]
  GRIA4 (112314285): glutamate receptor 4 isoform X1 [K05200]
  GRIK1 (112304009): LOW QUALITY PROTEIN: glutamate receptor ionotropic, kainate 1 [K05201]
  GRIK2 (112296979): glutamate receptor ionotropic, kainate 2 isoform X1 [K05202]
  GRIK3 (112299527): glutamate receptor ionotropic, kainate 3 isoform X1 [K05203]
  GRIK4 (112301696): glutamate receptor ionotropic, kainate 4 [K05204]
  GRIK5 (112320004): glutamate receptor ionotropic, kainate 5 [K05205]
  GRIN1 (112306277): glutamate receptor ionotropic, NMDA 1 isoform X1 [K05208]
  GRIN2A (112314932): glutamate receptor ionotropic, NMDA 2A isoform X1 [K05209]
  GRIN2B (112318404): glutamate receptor ionotropic, NMDA 2B [K05210]
  GRIN2C (112298903): LOW QUALITY PROTEIN: glutamate receptor ionotropic, NMDA 2C [K05211]
  GRIN2D (112310074): glutamate receptor ionotropic, NMDA 2D [K05212]
  GRIN3A (112304506): glutamate receptor ionotropic, NMDA 3A [K05213]
  GRIN3B (112312285): LOW QUALITY PROTEIN: glutamate receptor ionotropic, NMDA 3B [K05214]
  SLC1A1 (112299771): excitatory amino acid transporter 3 [K05612]
  SLC1A2 (112303351): excitatory amino acid transporter 2 isoform X1 [K05613]
  SLC1A3 (112321023): excitatory amino acid transporter 1 [K05614]
  SLC1A6 (112305155): excitatory amino acid transporter 4 [K05617]
  SLC1A7 (112314568): excitatory amino acid transporter 5 isoform X1 [K05618]
  PLCB4 (112304122): 1-phosphatidylinositol 4,5-bisphosphate phosphodiesterase beta-4 isoform X1 [K05858; EC 3.1.4.11]
  PLCB1 (112304255): 1-phosphatidylinositol 4,5-bisphosphate phosphodiesterase beta-1 isoform X1 [K05858; EC 3.1.4.11]
  PLCB2 (112311437): 1-phosphatidylinositol 4,5-bisphosphate phosphodiesterase beta-2 isoform X1 [K05858; EC 3.1.4.11]
  PLCB3 (112317151): 1-phosphatidylinositol 4,5-bisphosphate phosphodiesterase beta-3 [K05858; EC 3.1.4.11]
  PPP3R1 (112297858): calcineurin subunit B type 1 [K06268]
  PPP3R2 (112304508): calcineurin subunit B type 2 [K06268]
  GNB3 (112321762): guanine nucleotide-binding protein G(I)/G(S)/G(T) subunit beta-3 isoform X1 [K07825]
  GNG2 (112311848): guanine nucleotide-binding protein G(I)/G(S)/G(O) subunit gamma-2 [K07826]
  ADCY1 (112306844): adenylate cyclase type 1 [K08041; EC 4.6.1.1]
  ADCY2 (112321008): adenylate cyclase type 2 [K08042; EC 4.6.1.1]
  ADCY3 (112297750): adenylate cyclase type 3 [K08043; EC 4.6.1.1]
  ADCY4 (112300586): adenylate cyclase type 4 [K08044; EC 4.6.1.1]
  ADCY5 (112320488): adenylate cyclase type 5 [K08045; EC 4.6.1.1]
  ADCY6 (112318673): adenylate cyclase type 6 isoform X1 [K08046; EC 4.6.1.1]
  ADCY7 (112296774): adenylate cyclase type 7 [K08047; EC 4.6.1.1]
  ADCY8 (112315487): adenylate cyclase type 8 isoform X1 [K08048; EC 4.6.1.1]
  ADCY9 (112298360): adenylate cyclase type 9 [K08049; EC 4.6.1.1]
  DLG4 (112308630): disks large homolog 4 isoform X1 [K11828]
  SLC17A6 (112303440): vesicular glutamate transporter 2 [K12302]
  SLC17A7 (112310067): vesicular glutamate transporter 1 [K12302]
  SLC17A8 (112321804): vesicular glutamate transporter 3 isoform X1 [K12302]
  SLC38A3 (112309825): sodium-coupled neutral amino acid transporter 3 [K13576]
  SLC38A2 (112318310): sodium-coupled neutral amino acid transporter 2 [K14207]
  SLC38A1 (112318264): sodium-coupled neutral amino acid transporter 1 [K14990]
  DLGAP1 (112322731): discs, large-associated protein 1 [K15008]
  SHANK1 (112310099): SH3 and multiple ankyrin repeat domains protein [K15009]
  SHANK2 (112317421): SH3 and multiple ankyrin repeat domains protein [K15009]
  SHANK3 (112321660): SH3 and multiple ankyrin repeat domains protein [K15009]
  HOMER3 (112305192): homer protein homolog 3 [K15010]
  HOMER2 (112306013): homer protein homolog 2 isoform X1 [K15010]
  HOMER1 (112307569): homer protein homolog 1 isoform X1 [K15010]
  PLA2G4A (112296687): cytosolic phospholipase A2 isoform X1 [K16342; EC 3.1.1.4]
  PLA2G4D (112311060): cytosolic phospholipase A2 delta [K16342; EC 3.1.1.4]
  PLA2G4E (112311538): cytosolic phospholipase A2 epsilon [K16342; EC 3.1.1.4]
  PLA2G4F (112311539): cytosolic phospholipase A2 zeta [K16342; EC 3.1.1.4]
  PRKCB (112304830): protein kinase C beta type [K19662; EC 2.7.11.13]
  PRKCG (112321262): protein kinase C gamma type [K19663; EC 2.7.11.13]
  LZTS3 (112304068): leucine zipper putative tumor suppressor 3 [K26472]
  NCDN (112299347): neurochondrin [K27819]

Name of this pathway: Glutamatergic synapse - Desmodus rotundus (common vampire bat)
KEGG pathway dro04724
Class: Organismal Systems > Nervous system
